One subsystem of Gut microbiome atlas model msp_0862, a genome-scale metabolic model of unclassified Muribaculaceae (metagenomic species pangenome msp_0862): 3 reactions.
The model file names no subsystems; reactions are grouped by the subsystem or pathway that their identifiers have in BiGG, VMH, KEGG or MetaCyc, so a group may be only a fragment of its pathway.

1. 3'-Phospho-5'-adenylyl sulfate 3'(2')-phosphohydrolase, EC 3.1.3.7
   H2O + 3-phosphoadenylylsulfate -> Phosphate + H+ + APS  (cytosol)

2. Sulfur:oxygen oxidoreductase, EC 1.13.11.18
   H2O + O2 + S -> H+ + Sulfite  (cytosol)

3. Sulfite:oxygen oxidoreductase, EC 1.8.3.1
   H2O + O2 + Sulfite -> H2O2 + Sulfate + H+  (cytosol)

Subsystem: Sulfur metabolism